MapMan bin: Nutrient uptake > nitrogen assimilation > systemic nitrogen signalling
Species: Musa acuminata
Database: MapMan bin assignment (PLAZA 5.0)
Identifier: 25.1.1
Parent bin: Nutrient uptake > nitrogen assimilation
Child terms with annotated genes: Nutrient uptake > nitrogen assimilation > systemic nitrogen signalling > CEP-receptor kinase (CEPR) (4)

Nutrient uptake > nitrogen assimilation > systemic nitrogen signalling > CEP-receptor kinase (CEPR) (4):
Ma03_g22890, Ma06_g33310, Ma08_g08120, Ma09_g08010
